Ligases: forming carbon-nitrogen bonds (EC 6.3) in the metabolic network rhea_SALTY of Salmonella typhimurium (strain LT2 / SGSC1412 / ATCC 700720)

- glutamine synthetase: ADP + H(+) + L-glutamine + phosphate <=> ATP + NH4(+) + L-glutamate [generic compartment 1]. Genes: glnA. EC 6.3.1.2
- glutamate--cysteine ligase: ADP + gamma-L-glutamyl-L-cysteine + H(+) + phosphate <=> ATP + L-cysteine + L-glutamate [generic compartment 1]. Genes: ybdK or gshA. EC 6.3.2.2
- glutathione synthase: ADP + H(+) + glutathione + phosphate <=> gamma-L-glutamyl-L-cysteine + ATP + glycine [generic compartment 1]. Genes: gshB. EC 6.3.2.3
- pantoate--beta-alanine ligase (AMP-forming): diphosphate + AMP + H(+) + (R)-pantothenate <=> ATP + beta-alanine + (R)-pantoate [generic compartment 1]. Genes: panC. EC 6.3.2.1
- phosphoribosylformylglycinamidine cyclo-ligase: 5-amino-1-(5-phospho-beta-D-ribosyl)imidazole + ADP + H(+) + phosphate <=> 2-formamido-N(1)-(5-O-phospho-beta-D-ribosyl)acetamidine + ATP [generic compartment 1]. Genes: purM. EC 6.3.3.1
- UDP-N-acetylmuramate--L-alanine ligase: L-alanine + UDP-N-acetyl-alpha-D-muramate + ATP <=> ADP + H(+) + UDP-N-acetyl-alpha-D-muramoyl-L-alanine + phosphate [generic compartment 1]. Genes: murC. EC 6.3.2.8
- biotin--[biotin carboxyl-carrier protein] ligase: N(6)-biotinyl-L-lysyl-[protein] + diphosphate + AMP <=> L-lysyl-[protein] + ATP + biotin [generic compartment 1]. Genes: birA. EC 6.3.4.15
- phosphoribosylformylglycinamidine synthase: N(2)-formyl-N(1)-(5-phospho-beta-D-ribosyl)glycinamide + ATP + L-glutamine + H2O <=> ADP + 2-formamido-N(1)-(5-O-phospho-beta-D-ribosyl)acetamidine + H(+) + L-glutamate + phosphate [generic compartment 1]. Genes: purG. EC 6.3.5.3
- phosphoribosylglycinamide formyltransferase 2: N(2)-formyl-N(1)-(5-phospho-beta-D-ribosyl)glycinamide + ADP + H(+) + phosphate <=> N(1)-(5-phospho-beta-D-ribosyl)glycinamide + ATP + formate [generic compartment 1]. Genes: purT. EC 6.3.1.21
- tRNA(Ile)-lysidine synthetase: cytidine(34) in tRNA(Ile2) + L-lysine + ATP <=> lysidine(34) in tRNA(Ile2) + diphosphate + AMP [generic compartment 1]. Genes: mesJ. EC 6.3.4.19
- lipoate--protein ligase: L-lysyl-[lipoyl-carrier protein] + ATP + (R)-lipoate <=> N(6)-[(R)-lipoyl]-L-lysyl-[lipoyl-carrier protein] + diphosphate + AMP [generic compartment 1]. Genes: lplA. EC 6.3.1.20
- 7-cyano-7-deazaguanine synthase: ADP + H(+) + 7-cyano-7-carbaguanine + phosphate + H2O <=> ATP + NH4(+) + 7-carboxy-7-carbaguanine [generic compartment 1]. Genes: ybaX. EC 6.3.4.20
- GMP synthase (glutamine-hydrolyzing): GMP + diphosphate + AMP + 2 H(+) + L-glutamate <=> XMP + ATP + L-glutamine + H2O [generic compartment 1]. Genes: guaA. EC 6.3.5.2
- NAD(+) synthase: deamido-NAD(+) + ATP + NH4(+) <=> diphosphate + NAD(+) + AMP + H(+) [generic compartment 1]. Genes: nadE. EC 6.3.1.5
- nicotinate phosphoribosyltransferase: nicotinate beta-D-ribonucleotide + ADP + diphosphate + phosphate <=> 5-phospho-alpha-D-ribose 1-diphosphate + ATP + nicotinate + H2O [generic compartment 1]. Genes: pncB. EC 6.3.4.21
- phosphoribosylamine--glycine ligase: N(1)-(5-phospho-beta-D-ribosyl)glycinamide + ADP + H(+) + phosphate <=> 5-phospho-beta-D-ribosylamine + ATP + glycine [generic compartment 1]. Genes: purD. EC 6.3.4.13
- CTP synthase (glutamine hydrolyzing): UTP + ATP + NH4(+) <=> CTP + ADP + 2 H(+) + phosphate [generic compartment 1]. Genes: pyrG. EC 6.3.4.2
- D-alanine--D-alanine ligase: 2 D-alanine + ATP <=> ADP + D-alanyl-D-alanine + H(+) + phosphate [generic compartment 1]. Genes: ddlA or ddlB. EC 6.3.2.4
- CTP synthase (glutamine hydrolyzing): UTP + ATP + L-glutamine + H2O <=> CTP + ADP + 2 H(+) + L-glutamate + phosphate [generic compartment 1]. Genes: pyrG. EC 6.3.4.2
- UDP-N-acetylmuramoyl-L-alanyl-D-glutamate--2,6-diaminopimelate ligase: ADP + UDP-N-acetyl-alpha-D-muramoyl-L-alanyl-gamma-D-glutamyl-meso-2,6-diaminopimelate + H(+) + phosphate <=> ATP + UDP-N-acetyl-alpha-D-muramoyl-L-alanyl-D-glutamate + meso-2,6-diaminopimelate [generic compartment 1]. Genes: murE. EC 6.3.2.13
- cobyrinate a,c-diamide synthase (glutamine-hydrolyzing): 2 ADP + Cob(II)yrinate diamide + 2 H(+) + 2 L-glutamate + 2 phosphate <=> 2 ATP + cob(II)yrinate + 2 L-glutamine + 2 H2O [generic compartment 1]. Genes: cbiA. EC 6.3.5.11
- argininosuccinate synthase: diphosphate + AMP + Argininosuccinic acid <=> L-aspartate + ATP + L-citrulline [generic compartment 1]. Genes: argG. EC 6.3.4.5
- UDP-N-acetylmuramoyl-L-alanine--D-glutamate ligase: ADP + UDP-N-acetyl-alpha-D-muramoyl-L-alanyl-D-glutamate + H(+) + phosphate <=> ATP + D-glutamate + UDP-N-acetyl-alpha-D-muramoyl-L-alanine [generic compartment 1]. Genes: murD. EC 6.3.2.9
- phosphoribosylaminoimidazolesuccinocarboxamide synthase: (2S)-2-[5-amino-1-(5-phospho-beta-D-ribosyl)imidazole-4-carboxamido]succinate + ADP + 2 H(+) + phosphate <=> L-aspartate + ATP + 5-amino-1-(5-phospho-D-ribosyl)imidazole-4-carboxylate [generic compartment 1]. Genes: purC. EC 6.3.2.6
- adenylosuccinate synthase: IMP + GTP + L-aspartate + 2 H(+) <=> GDP + N6-(1,2-Dicarboxyethyl)-AMP + phosphate [generic compartment 1]. Genes: purA. EC 6.3.4.4
- aspartate--ammonia ligase: L-asparagine + diphosphate + AMP + H(+) <=> L-aspartate + ATP + NH4(+) [generic compartment 1]. Genes: asnA. EC 6.3.1.1
- carbamoyl-phosphate synthase (glutamine-hydrolyzing): hydrogencarbonate + 2 ATP + L-glutamine + H2O <=> 2 ADP + carbamoyl phosphate + 2 H(+) + L-glutamate + phosphate [generic compartment 1]. Genes: carA or carB. EC 6.3.5.5, 6.3.4.16
- carbamoyl-phosphate synthase (ammonia): hydrogencarbonate + 2 ATP + NH4(+) <=> 2 ADP + carbamoyl phosphate + 2 H(+) + phosphate [generic compartment 1]. Genes: carB. EC 6.3.4.16, 6.3.5.5
- dethiobiotin synthase: (4R,5S)-dethiobiotin + ADP + 3 H(+) + phosphate <=> (7R,8S)-7,8-diammoniononanoate + ATP + CO2 [generic compartment 1]. Genes: bioD or ynfK. EC 6.3.3.3
